One subsystem of AGORA2 Ruminococcus gnavus ATCC 29149, a genome-scale metabolic model of Ruminococcus gnavus ATCC 29149, version 2.01: 6 reactions and 13 genes.

reaction | equation | compartment | EC | gene rule | PMID
glutamate racemase | D-Glutamate ⇌ L-glutamate | cytosol | 5.1.1.3 | 411470.6.1179.peg | -
Glutamine Synthetase | ATP + L-glutamate + Ammonium → ADP + L-glutamine + H+ + phosphate | cytosol | 6.3.1.2 | 411470.6.1413_19.peg or 411470.6.821_18.peg | -
L-Glutamate:NADP+ oxidoreductase (transaminating) | 2 L-glutamate + NADP+ ⇌ 2-Oxoglutarate + L-glutamine + H+ + NADPH | cytosol | 1.4.1.13 | (411470.6.peg.1885 and 411470.6.peg.3343 and 411470.6.peg.469 and 411470.6.peg.819 and 411470.6.peg.820) or (411470.6.peg.1885 and 411470.6.peg.469) or (411470.6.peg.3343 and 411470.6.peg.469) or (411470.6.peg.819 and 411470.6.peg.820) | -
glutamate dehydrogenase (NADP) | L-glutamate + H2O + NADP+ ⇌ 2-Oxoglutarate + H+ + NADPH + Ammonium | cytosol | 1.4.1.4 | 411470.6.231_8.peg | -
glutamate synthase (NADH2) | 2-Oxoglutarate + L-glutamine + H+ + NADH → 2 L-glutamate + NAD+ | cytosol | 1.4.1.13 | 411470.6.1885_2.peg or 411470.6.3343_2.peg or 411470.6.819_1.peg or 411470.6.820_2.peg | -
glutamate synthase (NADPH) | 2-Oxoglutarate + L-glutamine + H+ + NADPH → 2 L-glutamate + NADP+ | cytosol | 1.4.1.13 | 411470.6.peg.469 or ((411470.6.peg.1885 or 411470.6.peg.3343 or 411470.6.peg.820) and 411470.6.peg.819) | -

Subsystem: Glutamate metabolism